Organism: Oryza brachyantha
Source: MapMan bin assignment (PLAZA 5.0)

Genes assigned to this bin (4):
LOC102700086, OB03G34820, OB04G31670, OB07G25190

MapMan bin: Solute transport > carrier-mediated transport > MFS superfamily > OCT family > nicotinate transporter (NiaP)
Identifier: 24.2.2.3.1
Parent bin: Solute transport > carrier-mediated transport > MFS superfamily > OCT family
